Glucan Metabolism in Amycolatopsis australiensis DSM 44671
Subsystem of EMBL GEMs Amycolatopsis australiensis DSM 44671, a genome-scale metabolic model of Amycolatopsis australiensis DSM 44671. It holds 5 reactions and 4 genes.
The model file names no subsystems; reactions are grouped by the subsystem or pathway that their identifiers have in BiGG, VMH, KEGG or MetaCyc, so a group may be only a fragment of its pathway.

1. Glucan hydrolysis by beta-1,4- and beta-1,3 glucosidase (GLS)
   3 H2O + Beta-1,3/1,4-glucan (Barley, n=4, Glc beta1->3,4 Glc) → 4 D-Glucose  (cytosol)
   Genes: WP_072475940.1 or WP_072476146.1 or WP_072479100.1

2. Glucan hydrolysis by beta-1,4- and beta-1,3 glucosidase (GLS2)
   5 H2O + Beta-1,3/1,4-glucan (Barley, n=6, Glc beta1->3,4 Glc) → 6 D-Glucose  (cytosol)
   Genes: WP_072475940.1 or WP_072476146.1 or WP_072479100.1

3. Glucan hydrolysis by beta-1,4- and beta-1,3 glucosidase (GLS2e)
   249 H2O + Beta-1,3/1,4-glucan (Barley, n=1500, Glc beta1->3,4 Glc) → 250 Beta-1,3/1,4-glucan (Barley, n=6, Glc beta1->3,4 Glc)  (extracellular space)
   Genes: WP_072478595.1

4. Glucan hydrolysis by beta-1,4- and beta-1,3 glucosidase (GLS3e)
   309 H2O + Beta-1,3/1,4-glucan (Barley, n=1500, Glc beta1->3,4 Glc) → 180 Beta-1,3/1,4-glucan (Barley, n=4, Glc beta1->3,4 Glc) + 130 Beta-1,3/1,4-glucan (Barley, n=6, Glc beta1->3,4 Glc)  (extracellular space)
   Genes: WP_072478595.1

5. Glucan hydrolysis by beta-1,4- and beta-1,3 glucosidase (GLSe)
   374 H2O + Beta-1,3/1,4-glucan (Barley, n=1500, Glc beta1->3,4 Glc) → 375 Beta-1,3/1,4-glucan (Barley, n=4, Glc beta1->3,4 Glc)  (extracellular space)
   Genes: WP_072478595.1